GMP biosynthesis in Dietzia timorensis

Class: Purine metabolism. Proteins placed by automatic annotation (unreviewed entries).

Sub-pathway: GMP from XMP (L-Gln route)
Step 1 of 1: GMP synthase (glutamine-hydrolyzing) (EC 6.3.5.2). Genes: guaA (BJL86_0916, A0A173LIV1)
  XMP + L-glutamine + ATP + H2O = GMP + L-glutamate + AMP + diphosphate + 2 H(+) [RHEA:11680]
